A KEGG organism pathway
Organism: Leptonychotes weddellii (Weddell seal) (Eukaryotes > Animals > Mammals > Carnivora)
Projected from a reference pathway through KEGG orthologs, so not all of it need apply to this organism.

Reaction sequence 1
Step 1: L-Ornithine <=> L-Glutamate 5-semialdehyde. L-Ornithine + 2-Oxoglutarate <=> L-Glutamate 5-semialdehyde + L-Glutamate (R00667, EC 2.6.1.13). Catalysed by ornithine--oxo-acid transaminase: 102739657, OAT (102742262).
Step 2: L-Glutamate 5-semialdehyde <=> (S)-1-Pyrroline-5-carboxylate. L-Glutamate 5-semialdehyde <=> (S)-1-Pyrroline-5-carboxylate + H2O (R03314). Non-enzymatic.
Step 3: (S)-1-Pyrroline-5-carboxylate <=> L-Proline. L-Proline + NAD+ <=> (S)-1-Pyrroline-5-carboxylate + NADH + H+ (R01248, EC 1.5.1.2). Catalysed by pyrroline-5-carboxylate reductase: PYCR3 (102740948), PYCR1 (102741012), PYCR2 (102744048). Alternatively: L-Proline + NADP+ <=> (S)-1-Pyrroline-5-carboxylate + NADPH + H+ (R01251, EC 1.5.1.2). Catalysed by pyrroline-5-carboxylate reductase: PYCR3, PYCR1, PYCR2.
Step 4: L-Proline => (S)-1-Pyrroline-5-carboxylate. L-Proline + Quinone <=> (S)-1-Pyrroline-5-carboxylate + Hydroquinone (R01253, EC 1.5.5.2). Catalysed by proline dehydrogenase: PRODH (102740028).

Reaction sequence 2
Step 1: L-Arginine <=> Guanidinoacetate. L-Arginine + Glycine <=> L-Ornithine + Guanidinoacetate (R00565, EC 2.1.4.1). Catalysed by glycine amidinotransferase: GATM (102725742).
Step 2: Guanidinoacetate => Creatine. S-Adenosyl-L-methionine + Guanidinoacetate <=> S-Adenosyl-L-homocysteine + Creatine (R01883, EC 2.1.1.2). Catalysed by guanidinoacetate N-methyltransferase: GAMT (102730382).
Step 3: Creatine => Phosphocreatine. ATP + Creatine <=> ADP + Phosphocreatine (R01881, EC 2.7.3.2). Catalysed by creatine kinase: CKB (102730485), CKMT2 (102735543), CKMT1A (102737466); creatine kinase M-type: CKM (102730351).
Step 4: Phosphocreatine => Creatinine. Phosphocreatine <=> Creatinine + Orthophosphate (R07420). Non-enzymatic.

Reaction sequence 3
Step 1: L-Glutamate => L-Glutamyl 5-phosphate. ATP + L-Glutamate <=> ADP + L-Glutamyl 5-phosphate (R00239, EC 2.7.2.11). Catalysed by delta-1-pyrroline-5-carboxylate synthetase: ALDH18A1 (102748223).
Step 2: L-Glutamyl 5-phosphate => L-Glutamate 5-semialdehyde. L-Glutamate 5-semialdehyde + Orthophosphate + NADP+ <=> L-Glutamyl 5-phosphate + NADPH + H+ (R03313, EC 1.2.1.41). Catalysed by delta-1-pyrroline-5-carboxylate synthetase: ALDH18A1.
Step 3: L-Glutamate 5-semialdehyde <=> (S)-1-Pyrroline-5-carboxylate. L-Glutamate 5-semialdehyde <=> (S)-1-Pyrroline-5-carboxylate + H2O (R03314). Non-enzymatic.
Step 4: (S)-1-Pyrroline-5-carboxylate <=> L-Proline. Reaction R01251 (PYCR3, PYCR1, PYCR2), as in step 3 of reaction sequence 1.

Reaction sequence 4
Step 1: L-Arginine => L-Ornithine. L-Arginine + H2O <=> L-Ornithine + Urea (R00551, EC 3.5.3.1). Catalysed by arginase: ARG2 (102733288), ARG1 (102747585).
Step 2: L-Ornithine => Putrescine. L-Ornithine <=> Putrescine + CO2 (R00670, EC 4.1.1.17). Catalysed by ornithine decarboxylase: 102734481, 102736529.

Reaction sequence 5 (genes listed for only part of it)
Step 1: Putrescine => N-Acetylputrescine. Reaction R01156. No gene is listed for this step.
Step 2: N-Acetylputrescine => N4-Acetylaminobutanal. N-Acetylputrescine + H2O + Oxygen <=> N4-Acetylaminobutanal + Ammonia + Hydrogen peroxide (R04025, EC 1.4.3.4). Catalysed by monoamine oxidase: MAOB (102745259), 102745568.
Step 3: N4-Acetylaminobutanal => 4-Acetamidobutanoate. N4-Acetylaminobutanal + NAD+ + H2O <=> 4-Acetamidobutanoate + NADH + H+ (R05050, EC 1.2.1.3). Catalysed by aldehyde dehydrogenase (NAD+): ALDH1B1 (102730425), ALDH16A1 (102736324), 102740079, ALDH2 (102745151), ALDH3A2 (102748518); aldehyde dehydrogenase family 9 member A1: ALDH9A1 (102729065); aldehyde dehydrogenase family 7 member A1: ALDH7A1 (102744633).
Step 4: 4-Acetamidobutanoate => 4-Aminobutanoate. Reaction R01987. No gene is listed for this step.

Reaction sequence 6 (genes listed for only part of it)
Step 1: L-Arginine => Agmatine. L-Arginine <=> Agmatine + CO2 (R00566, EC 4.1.1.19). Catalysed by arginine decarboxylase: AZIN2 (102727341).
Step 2: Agmatine => Putrescine. Reaction R01157. No gene is listed for this step.
Step 3: New starting compound: S-Adenosyl-L-methionine => S-Adenosylmethioninamine. S-Adenosyl-L-methionine + H+ <=> S-Adenosylmethioninamine + CO2 (R00178, EC 4.1.1.50). Catalysed by S-adenosylmethionine decarboxylase: AMD1 (102729038), 102743547.
Step 4: S-Adenosylmethioninamine + Putrescine => Spermidine. S-Adenosylmethioninamine + Putrescine <=> 5'-Methylthioadenosine + Spermidine (R01920, EC 2.5.1.16). Catalysed by spermidine synthase: SRM (102745149).

Further reactions
L-Glutamate 5-semialdehyde => L-Glutamate. L-Glutamate 5-semialdehyde + NADP+ + H2O <=> L-Glutamate + NADPH + H+ (R13148, EC 1.2.1.88). Catalysed by 1-pyrroline-5-carboxylate dehydrogenase: ALDH4A1 (102742273).
L-Arginine => N(omega)-Hydroxyarginine. L-Arginine + Oxygen + NADPH + H+ <=> N(omega)-Hydroxyarginine + NADP+ + H2O (R00558, EC 1.14.13.39). Catalysed by nitric-oxide synthase, brain: NOS1 (102726309); nitric-oxide synthase, endothelial: NOS3 (102740880), 102741156.
N(omega)-Hydroxyarginine => Nitric oxide. NADPH + 2 N(omega)-Hydroxyarginine + 2 Oxygen + H+ <=> NADP+ + 2 Nitric oxide + 2 L-Citrulline + 2 H2O (R00111, EC 1.14.13.39). Catalysed by nitric-oxide synthase, brain: NOS1; nitric-oxide synthase, endothelial: NOS3, 102741156.
4-Guanidinobutanoate <=> 4-Aminobutanoate. 4-Guanidinobutanoate + H2O <=> 4-Aminobutanoate + Urea (R01990, EC 3.5.3.7). Catalysed by taurocyamine/4-guanidinobutanoate/3-guanidinopropanoate hydrolase: AGMAT (102727278).
4-Aminobutanoate => 4-Guanidinobutanoate. L-Arginine + 4-Aminobutanoate <=> L-Ornithine + 4-Guanidinobutanoate (R01989, EC 2.1.4.1). Catalysed by glycine amidinotransferase: GATM.
4-Aminobutanoate => Homocarnosine. Homocarnosine + H2O <=> 4-Aminobutanoate + L-Histidine (R01992, EC 3.4.13.18, 3.4.13.20). Catalysed by beta-Ala-His dipeptidase: CNDP1 (102743946); cytosolic nonspecific dipeptidase: CNDP2 (102733124).
Putrescine => 4-Aminobutyraldehyde. Putrescine + Oxygen + H2O <=> 4-Aminobutyraldehyde + Ammonia + Hydrogen peroxide (R01151, EC 1.4.3.22). Catalysed by diamine oxidase: AOC1 (102735661).
4-Aminobutyraldehyde => 4-Aminobutanoate. 4-Aminobutyraldehyde + NADP+ + H2O <=> 4-Aminobutanoate + NADPH + H+ (R01986, EC 1.2.1.3). Catalysed by aldehyde dehydrogenase (NAD+): ALDH1B1, ALDH16A1, 102740079, ALDH2, ALDH3A2; aldehyde dehydrogenase family 9 member A1: ALDH9A1; aldehyde dehydrogenase family 7 member A1: ALDH7A1.
4-Aminobutyraldehyde => 4-Aminobutanoate. 4-Aminobutyraldehyde + NAD+ + H2O <=> 4-Aminobutanoate + NADH + H+ (R02549, EC 1.2.1.3). Catalysed by aldehyde dehydrogenase (NAD+): ALDH1B1, ALDH16A1, 102740079, ALDH2, ALDH3A2; aldehyde dehydrogenase family 9 member A1: ALDH9A1; aldehyde dehydrogenase family 7 member A1: ALDH7A1.
Putrescine => N-Acetylputrescine. Acetyl-CoA + Putrescine <=> CoA + N-Acetylputrescine (R01154, EC 2.3.1.57). Catalysed by diamine N-acetyltransferase: SAT2 (102727526), SAT1 (102738209).
S-Adenosylmethioninamine + Spermidine => Spermine. S-Adenosylmethioninamine + Spermidine <=> 5'-Methylthioadenosine + Spermine (R02869, EC 2.5.1.22). Catalysed by spermine synthase: SMS (102749321).
Spermine => Spermidine. Spermine + Oxygen + H2O <=> Spermidine + 3-Aminopropanal + Hydrogen peroxide (R09076, EC 1.5.3.16). Catalysed by spermine oxidase: SMOX (102750182).
L-Glutamate 5-semialdehyde => L-Glutamate. L-Glutamate 5-semialdehyde + NAD+ + H2O <=> L-Glutamate + NADH + H+ (R00245, EC 1.2.1.88). Catalysed by 1-pyrroline-5-carboxylate dehydrogenase: ALDH4A1.
(S)-1-Pyrroline-5-carboxylate => L-Glutamate. (S)-1-Pyrroline-5-carboxylate + NAD+ + 2 H2O <=> L-Glutamate + NADH + H+ (R00707, EC 1.2.1.88). Catalysed by 1-pyrroline-5-carboxylate dehydrogenase: ALDH4A1.
L-Proline => Hydroxyproline. L-Proline + 2-Oxoglutarate + Oxygen <=> Hydroxyproline + Succinate + CO2 (R01252, EC 1.14.11.2). Catalysed by prolyl 4-hydroxylase: P4HA2 (102727850), P4HA3 (102733546), P4HA1 (102746360).
Hydroxyproline => L-1-Pyrroline-3-hydroxy-5-carboxylate. Hydroxyproline + Quinone <=> L-1-Pyrroline-3-hydroxy-5-carboxylate + Hydroquinone (R03295, EC 1.5.5.3). Catalysed by hydroxyproline dehydrogenase: PRODH2 (102738808).
L-1-Pyrroline-3-hydroxy-5-carboxylate => Hydroxyproline. Hydroxyproline + NAD+ <=> L-1-Pyrroline-3-hydroxy-5-carboxylate + NADH + H+ (R03291, EC 1.5.1.2). Catalysed by pyrroline-5-carboxylate reductase: PYCR3, PYCR1, PYCR2.
L-1-Pyrroline-3-hydroxy-5-carboxylate => Hydroxyproline. Hydroxyproline + NADP+ <=> L-1-Pyrroline-3-hydroxy-5-carboxylate + NADPH + H+ (R03293, EC 1.5.1.2). Catalysed by pyrroline-5-carboxylate reductase: PYCR3, PYCR1, PYCR2.
L-4-Hydroxyglutamate semialdehyde => L-erythro-4-Hydroxyglutamate. L-erythro-4-Hydroxyglutamate + NADH + H+ <=> L-4-Hydroxyglutamate semialdehyde + NAD+ + H2O (R05051, EC 1.2.1.88). Catalysed by 1-pyrroline-5-carboxylate dehydrogenase: ALDH4A1.
L-erythro-4-Hydroxyglutamate => (4R)-4-Hydroxy-2-oxoglutarate. L-erythro-4-Hydroxyglutamate + 2-Oxoglutarate <=> (4R)-4-Hydroxy-2-oxoglutarate + L-Glutamate (R05052, EC 2.6.1.1). Catalysed by aspartate aminotransferase, cytoplasmic: GOT1L1 (102730161), GOT1 (102739286); aspartate aminotransferase, mitochondrial: GOT2 (102749648).
(4R)-4-Hydroxy-2-oxoglutarate => Glyoxylate + Pyruvate. (4R)-4-Hydroxy-2-oxoglutarate <=> Pyruvate + Glyoxylate (R00471, EC 4.1.3.16). Catalysed by 4-hydroxy-2-oxoglutarate aldolase: HOGA1 (102740193).
L-1-Pyrroline-3-hydroxy-5-carboxylate => L-erythro-4-Hydroxyglutamate. L-1-Pyrroline-3-hydroxy-5-carboxylate + NAD+ + 2 H2O <=> L-erythro-4-Hydroxyglutamate + NADH + H+ (R04444, EC 1.2.1.88). Catalysed by 1-pyrroline-5-carboxylate dehydrogenase: ALDH4A1.
L-1-Pyrroline-3-hydroxy-5-carboxylate => L-erythro-4-Hydroxyglutamate. L-1-Pyrroline-3-hydroxy-5-carboxylate + NADP+ + 2 H2O <=> L-erythro-4-Hydroxyglutamate + NADPH + H+ (R04445, EC 1.2.1.88). Catalysed by 1-pyrroline-5-carboxylate dehydrogenase: ALDH4A1.
D-Proline => 1-Pyrroline-2-carboxylate. D-Proline + Oxygen <=> 1-Pyrroline-2-carboxylate + Hydrogen peroxide (R02894, EC 1.4.3.3). Catalysed by D-amino-acid oxidase: DAO (102730192).
trans-3-Hydroxy-L-proline => 1-Pyrroline-2-carboxylate. trans-3-Hydroxy-L-proline <=> 1-Pyrroline-2-carboxylate + H2O (R04374, EC 4.2.1.77). Catalysed by trans-L-3-hydroxyproline dehydratase: L3HYPDH (102741642).

The pathway described above: Arginine and proline metabolism - Leptonychotes weddellii (Weddell seal)
KEGG pathway lww00330
Class: Metabolism > Amino acid metabolism

Modules complete in this genome
Polyamine biosynthesis, arginine => ornithine => putrescine (M00134)
GABA biosynthesis, eukaryotes, putrescine => GABA (M00135)
Creatine pathway (M00047)
Proline biosynthesis, glutamate => proline (M00015)
Proline degradation, proline => glutamate (M00970)
Proline metabolism (M00972)
